# RNA biosynthesis > transcriptional regulation > transcription factor (TCP)

Organism: Daucus carota
Source: MapMan bin assignment (PLAZA 5.0)

Genes assigned to this bin (50):
DCAR_026713 DCAR_000915 DCAR_000904 DCAR_009838 DCAR_024652 DCAR_005239 DCAR_016540 DCAR_015132 DCAR_000912 DCAR_010972 DCAR_024657 DCAR_026267 DCAR_006899 DCAR_000914 DCAR_028067 DCAR_000902 DCAR_008391 DCAR_014495 DCAR_009408 DCAR_000909 DCAR_000903 DCAR_008395 DCAR_002594 DCAR_006683 DCAR_019587
DCAR_000907 DCAR_000905 DCAR_031027 DCAR_008393 DCAR_009768 DCAR_024653 DCAR_011344 DCAR_026883 DCAR_000913 DCAR_012989 DCAR_025437 DCAR_021280 DCAR_008392 DCAR_031028 DCAR_021524 DCAR_007880 DCAR_000934 DCAR_023181 DCAR_025352 DCAR_023690 DCAR_000917 DCAR_000916 DCAR_000906 DCAR_000901 DCAR_023118

Identifier: 15.5.19
Parent bin: RNA biosynthesis > transcriptional regulation
